Organism: Mycetocola manganoxydans. Proteins placed by automatic annotation (unreviewed entries).

Sub-pathway: L-alanine and anthranilate from L-kynurenine
Step 1 of 1: kynureninase (EC 3.7.1.3). Genes: kynU (D9V29_08035, A0A3L6ZW30)
  L-kynurenine + H2O = anthranilate + L-alanine + H(+) [RHEA:16813]
  3-hydroxy-L-kynurenine + H2O = 3-hydroxyanthranilate + L-alanine + H(+) [RHEA:25143]

Pathway: L-kynurenine degradation (amino-acid degradation) in Mycetocola manganoxydans.
